A KEGG organism pathway
Organism: Aptenodytes forsteri (emperor penguin) (Eukaryotes > Animals > Birds > other Neoaves)
Genes are placed on KEGG's reference pathway by orthology. The organism may not use every step.
Only part of this genome's gene assignments is listed here.

Interactions and regulation (reference wiring, genes placed by orthology)
Key: -> activation, -| inhibition, => induced expression, =| repressed expression, --- binding, -+- dissociation, ..> indirect effect, -/- lost interaction, ... state change.
103895019 [DNAJB1] -| DNAJC3
DNAJC3 -| EIF2AK2
EIF2AK2 phosphorylates EIF2S1
TRIM25 -> RIGI (ubiquitination)
RIGI -> MAVS
MAVS -> IKBKB/103895497 [IKBKA] (indirect effect)
MAVS -> TRAF3
TRAF3 -> the complex of TBK1 + IKBKE
NFKB1 => 103893227 [IL1B]; IL6; IL12A/IL12B; 103898933 [IL8]/103898934 [IL8]/103898935 [IL8]; 103896522 [CCL5]; 103894835 [IFNA]; 109279355 [IFNB]
TLR4 -> TICAM1
TICAM1 -> IKBKB/103895497 [IKBKA] (indirect effect)
103898291 [TLR7] -> MYD88
MYD88 -> IRAK4
IRAK4 -> IKBKB/103895497 [IKBKA]; 103895497 [IKBKA]
103895497 [IKBKA] is linked to IRF7 (relation type not given)
IRF7 => 103894835 [IFNA]; 109279355 [IFNB]
TLR3 -> TICAM1
IFIH1 -> MAVS
CALCOCO2 -| TBK1
103894835 [IFNA] -> IFNAR2/103902069 [IFNAR1]
IFNAR2/103902069 [IFNAR1] --- JAK1/103898533 [TYK2]
JAK1/103898533 [TYK2] -> STAT1/103899559 [STAT2] (phosphorylation)
109279355 [IFNB] -> IFNAR2/103902069 [IFNAR1]
IFNG -> IFNGR1/IFNGR2
IFNGR1/IFNGR2 --- JAK1/JAK2
JAK1/JAK2 -> STAT1 (phosphorylation)
SOCS3 -| STAT1/103899559 [STAT2]
TNFSF10 -> 103893823 [TNFRSF10A_B]
103893823 [TNFRSF10A_B] -> the complex of FADD + TRADD
the complex of FADD + TRADD -> CASP8/103903456 [CASP8]
CASP8/103903456 [CASP8] -> BID; CASP3
BID -> BAK1
103896572 [CASP1] -> 103893227 [IL1B]; IL18 (indirect effect)
PIK3R1 group (PIK3R1, PIK3R2, PIK3R3, PIK3CB, PIK3CA, PIK3CD) -> Phosphatidylinositol-3,4,5-trisphosphate
Phosphatidylinositol-3,4,5-trisphosphate -> AKT3/AKT2/AKT1
CIITA => 103904661 [MHC2]/103907346 [MHC2]/103907440 [MHC2]
FASLG -> FAS
FAS -> the complex of FADD + TRADD
RSAD2 -| FDPS
APAF1 -> CASP9
CASP9 -> CASP3
PRKCA -> RAF1 (indirect effect)
RAF1 -> MAP2K1/MAP2K2 (phosphorylation)
MAP2K1/MAP2K2 -> MAPK1 (phosphorylation)

Genes
FDPS (103894961): farnesyl pyrophosphate synthase [K00787; EC 2.5.1.1, 2.5.1.10]
PIK3CB (103894035): phosphatidylinositol 4,5-bisphosphate 3-kinase catalytic subunit beta isoform [K00922; EC 2.7.1.153]
PIK3CA (103906182): phosphatidylinositol 4,5-bisphosphate 3-kinase catalytic subunit alpha isoform [K00922; EC 2.7.1.153]
PIK3CD (103907467): phosphatidylinositol 4,5-bisphosphate 3-kinase catalytic subunit delta isoform [K00922; EC 2.7.1.153]
RNASEL (103896110): ribonuclease L [K01165]
PLG (103907756): plasminogen [K01315; EC 3.4.21.7]
103907763: plasminogen [K01315; EC 3.4.21.7]
103896572: caspase-1 [K01370; EC 3.4.22.36]
APAF1 (103895153): apoptotic protease-activating factor [K02084]
CDK6 (103895923): cyclin-dependent kinase 6 [K02091; EC 2.7.11.22]
CASP3 (103897361): caspase 3 [K02187; EC 3.4.22.56]
FADD (103905128): FAS-associated death domain protein [K02373]
NFKB1 (103894216): nuclear factor NF-kappa-B p105 subunit [K02580]
PIK3R1 (103893369): phosphatidylinositol 3-kinase regulatory subunit alpha isoform X1 [K02649]
PIK3R2 (103899302): phosphatidylinositol 3-kinase regulatory subunit beta [K02649]
PIK3R3 (103905595): phosphatidylinositol 3-kinase regulatory subunit gamma isoform X3 [K02649]
PRKCA (103902452): protein kinase C alpha type [K02677; EC 2.7.11.13]
TNFRSF1A (103905422): tumor necrosis factor receptor superfamily member 1A [K03158]
TRADD (103896841): tumor necrosis factor receptor type 1-associated DEATH domain protein [K03171]
TRAF3 (103900217): TNF receptor-associated factor 3 [K03174]
EIF2S1 (103902474): translation initiation factor 2 subunit 1 [K03237]
RAF1 (103905412): RAF proto-oncogene serine/threonine-protein kinase isoform X2 [K04366; EC 2.7.11.1]
MAP2K1 (103899919): dual specificity mitogen-activated protein kinase kinase 1 [K04368; EC 2.7.12.2]
MAP2K2 (103900480): dual specificity mitogen-activated protein kinase kinase 2 [K04369; EC 2.7.12.2]
MAPK1 (103900168): LOW QUALITY PROTEIN: mitogen-activated protein kinase 1 [K04371; EC 2.7.11.24]
FASLG (103894000): tumor necrosis factor ligand superfamily member 6 [K04389]
FAS (103897831): tumor necrosis factor receptor superfamily member 6 [K04390]
CASP8 (103903455): caspase 8 [K04398; EC 3.4.22.61]
103903456: caspase 8 [K04398; EC 3.4.22.61]
CASP9 (103907548): caspase 9 [K04399; EC 3.4.22.62]
JAK2 (103894802): tyrosine-protein kinase JAK2 isoform X1 [K04447; EC 2.7.10.2]
AKT3 (103896250): RAC-gamma serine/threonine-protein kinase [K04456; EC 2.7.11.1]
AKT2 (103900090): RAC-beta serine/threonine-protein kinase [K04456; EC 2.7.11.1]
AKT1 (103900238): RAC-alpha serine/threonine-protein kinase isoform X1 [K04456; EC 2.7.11.1]
103895497: inhibitor of nuclear factor kappa-B kinase subunit alpha [K04467; EC 2.7.11.10]
CREBBP (103897473): CREB-binding protein [K04498; EC 2.3.1.48]
EP300 (103907771): histone acetyltransferase p300 isoform X1 [K04498; EC 2.3.1.48]
103893227: interleukin-1 beta [K04519]
IFNG (103893931): interferon gamma [K04687]
SOCS3 (103898988): suppressor of cytokine signaling 3 [K04696]
TNFSF10 (103906251): tumor necrosis factor ligand superfamily member 10 [K04721]
103893823: tumor necrosis factor receptor superfamily member 10B [K04722]
BID (103898652): BH3 interacting domain death agonist [K04726]
MYD88 (103896185): myeloid differentiation primary response protein MyD88 [K04729]
IRAK4 (103904736): interleukin-1 receptor-associated kinase 4 [K04733; EC 2.7.11.1]
103902069: interferon alpha/beta receptor 1 [K05130]
IFNAR2 (103901967): interferon alpha/beta receptor 2 [K05131]
IFNGR1 (103900802): interferon gamma receptor 1 [K05132]
IFNGR2 (103901968): interferon gamma receptor 2 [K05133]
TLR3 (103897376): toll-like receptor 3 [K05401]
103898291: toll-like receptor 7 [K05404]
IL6 (103901234): interleukin-6 [K05405]
IL12A (103899051): interleukin-12 subunit alpha [K05406]
TBK1 (103900421): serine/threonine-protein kinase TBK1 [K05410; EC 2.7.11.10]
103894835: interferon epsilon [K05414]
109279355: interferon-like [K05415]
IL12B (103904300): interleukin-12 subunit beta [K05425]
IL18 (103895889): interleukin-18 [K05482]
103898570: actin, cytoplasmic type 5 [K05692]
ACTG1 (103902451): actin, cytoplasmic 2 [K05692]
ACTB (103904881): actin, cytoplasmic 1 isoform X1 [K05692]
TICAM1 (103902934): toll-like receptor adapter molecule 1 [K05842]
VDAC1 (103904440): voltage-dependent anion-selective channel protein 1 [K05862]
SLC25A5 (103895696): ADP/ATP translocase 2 [K05863]
SLC25A4 (103897367): ADP/ATP translocase 1 [K05863]
SLC25A6 (103900665): ADP/ATP translocase 3 [K05863]
SLC25A31 (103907349): LOW QUALITY PROTEIN: ADP/ATP translocase 4 [K05863]
103904661: LOW QUALITY PROTEIN: HLA class II histocompatibility antigen, DQ beta 2 chain-like [K06752]
103907346: HLA class II histocompatibility antigen, DR alpha chain-like [K06752]
103907440: HLA class II histocompatibility antigen, DR alpha chain-like [K06752]
IKBKB (103901011): inhibitor of nuclear factor kappa-B kinase subunit beta [K07209; EC 2.7.11.10]
IKBKE (103893591): inhibitor of nuclear factor kappa-B kinase subunit epsilon [K07211; EC 2.7.11.10]
RAB11A (103899920): ras-related protein Rab-11A [K07904]
103902355: ras-related protein Rab-11A [K07904]
RAB11B (103897099): ras-related protein Rab-11B [K07905]
CIITA (103900924): MHC class II transactivator [K08060; EC 2.7.11.1]
IRF7 (103896227): interferon regulatory factor 7 [K09447]
103895019: DnaJ homolog subfamily B member 1 [K09507]
DNAJC3 (103896052): DnaJ homolog subfamily C member 3 [K09523]
TMPRSS2 (103902091): transmembrane protease serine 2 [K09633; EC 3.4.21.122]
TMPRSS4 (103894954): transmembrane protease serine 4 [K09635; EC 3.4.21.-]
103898933: C-X-C motif chemokine 5-like [K10030]
103898934: interleukin-8 isoform X1 [K10030]
103898935: interleukin-8 [K10030]
PML (103898606): E3 SUMO-protein ligase PML [K10054; EC 2.3.2.-]
CCND3 (103893621): G1/S-specific cyclin-D3 [K10152]
TLR4 (103901380): toll-like receptor 4 [K10160]
TRIM25 (103905915): tripartite motif-containing protein 25 [K10652; EC 2.3.2.27]
JAK1 (103898448): Janus kinase 1 [K11217; EC 2.7.10.2]
103898533: non-receptor tyrosine-protein kinase TYK2 [K11219; EC 2.7.10.2]
STAT1 (103897147): signal transducer and activator of transcription 1 [K11220]
103899559: signal transducer and activator of transcription 2 [K11221]
103896522: C-C motif chemokine 5 [K12499]
RIGI (103903790): ATP-dependent RNA helicase DDX58 [K12646; EC 5.6.2.6]
IFIH1 (103895343): interferon-induced helicase C domain-containing protein 1 [K12647; EC 5.6.2.6]
MAVS (103908334): mitochondrial antiviral-signaling protein [K12648]
NLRX1 (103906117): NLR family member X1 [K12653]
NLRP6 (103906304): NACHT, LRR and PYD domains-containing protein 6 [K12800]
ADAR (103905523): double-stranded RNA-specific adenosine deaminase [K12968; EC 3.5.4.37]
BAK1 (103893635): Bcl-2 homologous antagonist/killer [K14021]
NXT2 (103895630): NTF2-related export protein 1/2 [K14285]
XPO1 (103901608): exportin-1 [K14290]
NUP98 (103908487): nuclear pore complex protein Nup98-Nup96 [K14297]
RAE1 (103894629): mRNA export factor isoform X1 [K14298]
PABPN1L (103893839): polyadenylate-binding protein 2 [K14396]
CPSF4L (103902460): cleavage and polyadenylation specificity factor subunit 4 [K14404]
CPSF4 (103905006): cleavage and polyadenylation specificity factor subunit 4 [K14404]
103902089: interferon-induced GTP-binding protein Mx [K14754]
KPNA6 (103903555): importin subunit alpha-7 isoform X1 [K15042]
KPNA5 (103907039): importin subunit alpha-6 [K15042]
KPNA7 (103904884): importin subunit alpha-8 [K15043]
KPNA2 (103905899): importin subunit alpha-1 [K15043]
RSAD2 (103895868): radical S-adenosyl methionine domain-containing protein 2 [K15045]
EIF2AK2 (103902697): eukaryotic translation initiation factor 2-alpha kinase 2 [K16195; EC 2.7.11.1]
PRKCB (103905056): protein kinase C beta type [K19662; EC 2.7.11.13]
CALCOCO2 (103905944): calcium-binding and coiled-coil domain-containing protein 2 isoform X1 [K21348]
KPNA1 (103905437): importin subunit alpha-5 [K23940]

The pathway described above: Influenza A - Aptenodytes forsteri (emperor penguin)
KEGG pathway afor05164
Class: Human Diseases > Infectious disease: viral
